# Oxidative phosphorylation - Corynebacterium doosanense
KEGG pathway cdo00190
Organism: Corynebacterium doosanense (Prokaryotes > Bacteria > Actinomycetota > Corynebacterium)
Genes are placed on KEGG's reference pathway by orthology. The organism may not use every step.
Class: Metabolism > Energy metabolism

[Reactions]
* Succinate + Quinone => Fumarate + Hydroquinone. Quinone + Succinate <=> Hydroquinone + Fumarate (R02164, EC 1.3.5.1). Catalysed by succinate dehydrogenase flavoprotein subunit: sdhA (CDOO_02220); succinate dehydrogenase iron-sulfur subunit: CDOO_02225; succinate dehydrogenase cytochrome b subunit: CDOO_02215.

[Other genes on the map]
* CDOO_07190: NADH dehydrogenase [K03885; EC 1.6.5.9]
* CDOO_09560: menaquinol-cytochrome C reductase [K03890; EC 7.1.1.8]
* CDOO_09555: menaquinol-cytochrome C reductase [K03891; EC 7.1.1.8]
* CDOO_09565: cytochrome C [K03889; EC 7.1.1.8]
* CDOO_07580: protoheme IX farnesyltransferase [K02257; EC 2.5.1.141]
* CDOO_09575: cytochrome C oxidase [K27109; EC 7.1.1.9]
* CDOO_09570: cytochrome B [K02276; EC 7.1.1.9]
* CDOO_11020: cytochrome C oxidase subunit I [K02274; EC 7.1.1.9]
* CDOO_09580: cytochrome B [K02275; EC 7.1.1.9]
* CDOO_07570: cytochrome B561 [K02259; EC 1.17.99.9]
* CDOO_05995: ATP synthase F0F1 subunit alpha [K02111; EC 7.1.2.2, 7.2.2.1]
* CDOO_06000: ATP synthase F0F1 subunit gamma [K02115]
* CDOO_05990: ATP F0F1 synthase subunit delta [K02113]
* CDOO_06010: ATP synthase F0F1 subunit epsilon [K02114]
* CDOO_05975: ATP synthase F0F1 subunit A [K02108]
* CDOO_05985: ATP synthase F0F1 subunit B [K02109]
* CDOO_05980: ATP F0F1 synthase subunit C [K02110]
* CDOO_11745: inorganic pyrophosphatase [K01507; EC 3.6.1.1]
* CDOO_04485: transcriptional regulator [K22468; EC 2.7.4.34]
* CDOO_11820: polyphosphate kinase [K22468; EC 2.7.4.34]

[Modules complete in this genome]
* Cytochrome bc1 complex respiratory unit (M00151)
* Cytochrome c oxidase, prokaryotes (M00155)
